Mismatch repair - Pelobacter propionicus
KEGG pathway ppd03430
Organism: Pelobacter propionicus (Prokaryotes > Bacteria > Thermodesulfobacteriota > Pelobacter)
Projected from a reference pathway through KEGG orthologs, so not all of it need apply to this organism.
Class: Genetic Information Processing > Replication and repair

[Genes]
Ppro_1064: DNA mismatch repair protein MutS [K03555]
Ppro_2935: MutS2 family protein [K07456]
Ppro_2962: DNA mismatch repair protein MutL [K03572]
Ppro_2537: UvrD/REP helicase [K03657; EC 5.6.2.4]
Ppro_3458: ATP-dependent DNA helicase PcrA [K03657; EC 5.6.2.4]
Ppro_2531: superfamily I DNA and RNA helicases-like protein [K03657; EC 5.6.2.4]
Ppro_1873: UvrD/REP helicase [K03657; EC 5.6.2.4]
Ppro_0178: Exodeoxyribonuclease VII large subunit [K03601; EC 3.1.11.6]
Ppro_2406: Exodeoxyribonuclease VII large subunit [K03601; EC 3.1.11.6]
Ppro_1869: Exodeoxyribonuclease VII large subunit [K03601; EC 3.1.11.6]
Ppro_2405: Exodeoxyribonuclease VII small subunit [K03602; EC 3.1.11.6]
Ppro_0179: Exodeoxyribonuclease VII small subunit [K03602; EC 3.1.11.6]
Ppro_1868: Exodeoxyribonuclease VII small subunit [K03602; EC 3.1.11.6]
Ppro_1795: exonuclease RecJ [K07462; EC 3.1.-.-]
Ppro_3720: single-strand binding protein [K03111]
Ppro_0449: single-strand binding protein [K03111]
Ppro_0200: single-strand binding protein [K03111]
Ppro_2068: DNA polymerase III, alpha subunit [K02337; EC 2.7.7.7]
Ppro_0002: DNA polymerase III, beta subunit [K02338; EC 2.7.7.7]
Ppro_0301: DNA polymerase III, tau subunit [K02343; EC 2.7.7.7]
Ppro_1733: DNA polymerase III, delta subunit [K02340; EC 2.7.7.7]
Ppro_1664: DNA polymerase III, delta prime subunit [K02341; EC 2.7.7.7]
Ppro_2346: DNA-directed DNA polymerase [K02342; EC 2.7.7.7]
Ppro_3807: Exonuclease, RNase T and DNA polymerase III [K02342; EC 2.7.7.7]
Ppro_3071: DNA ligase, NAD-dependent [K01972; EC 6.5.1.2]
